# Secondary metabolism > phenolics > flavonoid biosynthesis > flavonol glycosides > flavonol-3-O-glycoside rhamnosyltransferase

Organism: Davidia involucrata
Source: MapMan bin assignment (PLAZA 5.0)

Genes assigned to this bin (2):
- Dinv15574
- Dinv36817

Identifier: 9.2.2.7.3
Parent bin: Secondary metabolism > phenolics > flavonoid biosynthesis > flavonol glycosides
